# Vesicle trafficking > post-Golgi trafficking > vesicle tethering > Golgin-mediated tethering

Organism: Aegilops tauschii
Source: MapMan bin assignment (PLAZA 5.0)

Vesicle trafficking > post-Golgi trafficking > vesicle tethering > Golgin-mediated tethering > golgin (GRIP) (1):
AET2Gv20516500

Vesicle trafficking > post-Golgi trafficking > vesicle tethering > Golgin-mediated tethering > golgin (CASP) (1):
- AET4Gv20092500

Vesicle trafficking > post-Golgi trafficking > vesicle tethering > Golgin-mediated tethering > golgin (GC1) (1):
AET3Gv20659000

Vesicle trafficking > post-Golgi trafficking > vesicle tethering > Golgin-mediated tethering > golgin (GC2) (1):
AET2Gv21115400

Vesicle trafficking > post-Golgi trafficking > vesicle tethering > Golgin-mediated tethering > golgin (GC3/GC4) (1):
AET7Gv20713800

Vesicle trafficking > post-Golgi trafficking > vesicle tethering > Golgin-mediated tethering > golgin (GC5/TMF) (1):
AET1Gv20942500

Vesicle trafficking > post-Golgi trafficking > vesicle tethering > Golgin-mediated tethering > golgin (GC6) (1):
- AET5Gv20267600

Identifier: 22.3.4.10
Parent bin: Vesicle trafficking > post-Golgi trafficking > vesicle tethering
Child terms with annotated genes: Vesicle trafficking > post-Golgi trafficking > vesicle tethering > Golgin-mediated tethering > golgin (GRIP) (1); Vesicle trafficking > post-Golgi trafficking > vesicle tethering > Golgin-mediated tethering > golgin (CASP) (1); Vesicle trafficking > post-Golgi trafficking > vesicle tethering > Golgin-mediated tethering > golgin (GC1) (1); Vesicle trafficking > post-Golgi trafficking > vesicle tethering > Golgin-mediated tethering > golgin (GC2) (1); Vesicle trafficking > post-Golgi trafficking > vesicle tethering > Golgin-mediated tethering > golgin (GC3/GC4) (1); Vesicle trafficking > post-Golgi trafficking > vesicle tethering > Golgin-mediated tethering > golgin (GC5/TMF) (1); Vesicle trafficking > post-Golgi trafficking > vesicle tethering > Golgin-mediated tethering > golgin (GC6) (1)
